Organism: Zea mays
Source: MapMan bin assignment (PLAZA 5.0)

Genes assigned to this bin (4):
- LOC100282975 (uncharacterized LOC100282975)
- LOC100285062 (uncharacterized LOC100285062)
- LOC100285593 (6-phosphogluconolactonase)
- LOC100285843 (uncharacterized LOC100285843)

MapMan bin: Carbohydrate metabolism > oxidative pentose phosphate pathway > oxidative phase > 6-phosphogluconolactonase
Identifier: 3.9.1.2
Parent bin: Carbohydrate metabolism > oxidative pentose phosphate pathway > oxidative phase
